# Coenzyme metabolism > prenylquinone biosynthesis > accessory protein activities > accessory protein (COQ9)

Organism: Brassica oleracea
Source: MapMan bin assignment (PLAZA 5.0)

Genes assigned to this bin (2):
- BolC5t30454H
- BolC8t49542H

Identifier: 7.8.5.3
Parent bin: Coenzyme metabolism > prenylquinone biosynthesis > accessory protein activities
